A KEGG organism pathway
Organism: Microbacterium albipurpureum (Prokaryotes > Bacteria > Actinomycetota > Microbacterium)
Genes are placed on KEGG's reference pathway by orthology. The organism may not use every step.

[Reactions]
- 3,4-Dihydroxybenzoate => 3-Carboxy-cis,cis-muconate. 3,4-Dihydroxybenzoate + Oxygen <=> 3-Carboxy-cis,cis-muconate (R01631, EC 1.13.11.3). Catalysed by protocatechuate 3,4-dioxygenase, alpha subunit: pcaG (QSU92_10625).

[Other genes on the map]
- QSU92_09730
- QSU92_11725

The pathway described above: Polycyclic aromatic hydrocarbon degradation - Microbacterium albipurpureum
KEGG pathway malp00624
Class: Metabolism > Xenobiotics biodegradation and metabolism
